A KEGG organism pathway
Organism: Montipora capricornis (leaf plate montipora) (Eukaryotes > Animals > other Eumetazoa > Cnidarians)
The steps and any description are KEGG's general ones. This genome's genes are matched to them by orthology.
Only part of this genome's gene assignments is listed here.

[Genes]
- 138023549: arsenite/tail-anchored protein-transporting ATPase [K01551; EC 7.3.2.7, 7.3.-.-]
- 138049893: signal recognition particle subunit SRP14 [K03104]
- 138024518: signal recognition particle subunit SRP19 [K03105]
- 138049894: signal recognition particle subunit SRP54 [K03106; EC 3.6.5.4]
- 138043044: signal recognition particle subunit SRP72 [K03108]
- 138019130: YidC/Oxa1 family membrane protein insertase [K03217]
- 138049831: protein transport protein SEC61 subunit beta [K09481]
- 138019102: endoplasmic reticulum chaperone BiP [K09490; EC 5.6.1.10]
- 138060806: mitochondrial inner membrane protease subunit 1 [K09647; EC 3.4.21.-]
- 138058206: mitochondrial inner membrane protease subunit 2-like isoform X1 [K09648; EC 3.4.21.-]
- 138015606: protein transport protein SEC61 subunit alpha [K10956]
- 138051162: signal recognition particle receptor subunit beta [K12272]
- 138052113: translocation protein SEC62 [K12275]
- 138051722: signal peptidase complex subunit 1 [K12946; EC 3.4.-.-]
- 138023656: signal peptidase complex subunit 2 [K12947; EC 3.4.-.-]
- 138016829: signal peptidase complex subunit 3 [K12948; EC 3.4.-.-]
- 138042795: signal peptidase I [K13280; EC 3.4.21.89]
- 138029685: signal recognition particle receptor subunit alpha [K13431]
- 138047955: small glutamine-rich tetratricopeptide repeat-containing protein alpha [K16365]
- 138059100: Golgi to ER traffic protein 4 [K23387]
- 138056630: ubiquitin-like protein 4 [K23388]
- 138018867: SRP-independent targeting protein 2 [K27164]

The pathway described above: Protein export - Montipora capricornis (leaf plate montipora)
KEGG pathway mcaz03060
Class: Genetic Information Processing > Folding, sorting and degradation
